Organism: Vanilla planifolia
Source: MapMan bin assignment (PLAZA 5.0)

Genes assigned to this bin (1):
- HPP92_023518

MapMan bin: Protein biosynthesis > ribosome biogenesis > small ribosomal subunit (SSU) > SSU processome > pre-40S ribosomal subunit nuclear assembly > assembly factor (SWA3/RH36)
Identifier: 17.1.3.2.1.14
Parent bin: Protein biosynthesis > ribosome biogenesis > small ribosomal subunit (SSU) > SSU processome > pre-40S ribosomal subunit nuclear assembly
